# Vesicle trafficking > post-Golgi trafficking > vesicle tethering > RAB5-RAB7-dependent pathway > RAB5 nucleotide exchange factor (VPS9)

Organism: Triticum aestivum
Source: MapMan bin assignment (PLAZA 5.0)

Genes assigned to this bin (7):
LOC123085360 LOC123087677 TraesCS5B03G1287700 LOC123092678 LOC123097984 LOC123114262 LOC123123747

Identifier: 22.3.4.5.2
Parent bin: Vesicle trafficking > post-Golgi trafficking > vesicle tethering > RAB5-RAB7-dependent pathway
